Phosphatidylcholine biosynthesis in Penicillium camemberti FM 013

Class: Phospholipid metabolism. Proteins placed by automatic annotation (unreviewed entries).

Member: phosphatidyl-N-methylethanolamine N-methyltransferase (EC 2.1.1.71). Genes: PCAMFM013_S003g000699 (A0A0G4P0P9)
  a 1,2-diacyl-sn-glycero-3-phospho-N-methylethanolamine + S-adenosyl-L-methionine = a 1,2-diacyl-sn-glycero-3-phospho-N,N-dimethylethanolamine + S-adenosyl-L-homocysteine + H(+) [RHEA:32735]
  a 1,2-diacyl-sn-glycero-3-phospho-N,N-dimethylethanolamine + S-adenosyl-L-methionine = a 1,2-diacyl-sn-glycero-3-phosphocholine + S-adenosyl-L-homocysteine + H(+) [RHEA:32739]
Other members. Genes: PCAMFM013_S011g000379 (A0A0G4PDH1)
